Protoporphyrin-IX biosynthesis in Longispora fulva

Class: Porphyrin-containing compound metabolism. Proteins placed by automatic annotation (unreviewed entries).

Sub-pathway: 5-aminolevulinate from L-glutamyl-tRNA(Glu)
Step 1 of 2: glutamyl-tRNA reductase (EC 1.2.1.70). Genes: hemA (IW245_006149, A0A8J7GUV1)
  (S)-4-amino-5-oxopentanoate + tRNA(Glu) + NADP(+) = L-glutamyl-tRNA(Glu) + NADPH + H(+) [RHEA:12344]
Step 2 of 2: glutamate-1-semialdehyde 2,1-aminomutase (EC 5.4.3.8). Genes: hemL (IW245_006156, A0A8J7KSS9)
  (S)-4-amino-5-oxopentanoate = 5-aminolevulinate [RHEA:14265]

Sub-pathway: coproporphyrinogen-III from 5-aminolevulinate
Step 1 of 4: porphobilinogen synthase (EC 4.2.1.24). Genes: IW245_006152 (A0A8J7GN27)
  2 5-aminolevulinate = porphobilinogen + 2 H2O + H(+) [RHEA:24064]
Step 4 of 4: uroporphyrinogen decarboxylase (EC 4.1.1.37). Genes: hemE (IW245_004189, A0A8J7GIA5)
  uroporphyrinogen III + 4 H(+) = coproporphyrinogen III + 4 CO2 [RHEA:19865]
